Priestia megaterium B1

Carbohydrate-active enzymes of this genome, by CAZy family (locus or protein name [GenBank protein]).
Taxonomy ID: 1404
Lineage: cellular organisms; Bacteria; Bacillati; Bacillota; Bacilli; Caryophanales; Bacillaceae; Priestia
Glycoside Hydrolases (GH) in 32 proteins; GlycosylTransferases (GT) in 43 proteins; Polysaccharide Lyases (PL) in 2 proteins; Carbohydrate Esterases (CE) in 12 proteins; Carbohydrate-Binding Modules (CBM) in 26 proteins

GH1 (1): NQ126_01205 (BglA) [UUM35592.1]
GH2 (1): NQ126_20980 [UUM34548.1]
GH4 (4): NQ126_24115 (LicH) [UUM35074.1]; NQ126_24210 [UUM35089.1]; NQ126_15840 [UUM33679.1]; NQ126_14645 [UUM33463.1]
GH13 (5): NQ126_02635 [UUM35824.1]; NQ126_10420 [UUM37179.1]; NQ126_17850 [UUM34028.1]; NQ126_15570 (TreC) [UUM33628.1]; NQ126_22745 [UUM34846.1]
GH14+CBM20 (1): NQ126_12510 [UUM37498.1]
GH23 (1): NQ126_14400 [UUM33417.1]
GH25 (2): NQ126_24570 [UUM37785.1]; NQ126_21895 [UUM34700.1]
GH32 (2): NQ126_03100 [UUM35909.1]; NQ126_18425 [UUM34127.1]
GH32+CBM66+CBM66+CBM38+GH32+CBM66 (1): NQ126_18555 [UUM37727.1]
GH33 (1): NQ126_11990 [UUM37407.1]
GH36 (1): NQ126_13020 [UUM37569.1]
GH42 (1): NQ126_19760 [UUM34338.1]
GH68 (1): NQ126_18420 [UUM34126.1]
GH170 (1): NQ126_15210 [UUM33564.1]
GHnc (3): NQ126_06330 [UUM36474.1]; NQ126_26350 [UUM37961.1]; NQ126_21320 [UUM34601.1]
GT1 (3): NQ126_00240 [UUM35421.1]; NQ126_26095 [UUM37917.1]; NQ126_18155 [UUM34078.1]
GT2 (14): NQ126_01305 [UUM35609.1]; NQ126_04275 [UUM36115.1]; NQ126_02975 (PgaC) [UUM35884.1]; NQ126_10305 (fragment) [UUM37161.1]; NQ126_03670 [UUM36005.1]; NQ126_25355 (fragment) [UUM35277.1]; NQ126_25360 (fragment) [UUM35278.1]; NQ126_20705 [UUM34499.1]; NQ126_16170 [UUM33737.1]; NQ126_20215 (fragment) [UUM34416.1]; NQ126_15475 [UUM33611.1]; NQ126_16370 [UUM33772.1]; NQ126_20210 (fragment) [UUM34415.1]; NQ126_16380 [UUM33774.1]
GT2+GT2 (2): NQ126_03225 [UUM35930.1]; NQ126_03235 [UUM35932.1]
GT4 (8): NQ126_10320 (fragment) [UUM37164.1]; NQ126_08455 [UUM36855.1]; NQ126_06665 (fragment) [UUM36535.1]; NQ126_16275 [UUM33755.1]; NQ126_16395 [UUM33777.1]; NQ126_16375 [UUM33773.1]; NQ126_17635 (BshA) [UUM33992.1]; NQ126_16355 [UUM33769.1]
GT4+GT4 (1): NQ126_16290 [UUM33758.1]
GT5 (1): NQ126_08635 (GlgA) [UUM36886.1]
GT26 (1): NQ126_09840 [UUM37076.1]
GT28 (4): NQ126_25440 (fragment) [UUM35294.1]; NQ126_25445 (fragment) [UUM35295.1]; NQ126_09310 [UUM36984.1]; NQ126_18840 [UUM34193.1]
GT51 (4): NQ126_10170 [UUM37135.1]; NQ126_25465 [UUM35299.1]; NQ126_13740 [UUM33319.1]; NQ126_17690 (fragment) [UUM34000.1]
GT119 (3): NQ126_03910 [UUM36050.1]; NQ126_05160 (SpovE) [UUM36264.1]; NQ126_17540 [UUM33973.1]
GT121 (1): NQ126_16265 [UUM33754.1]
GTnc (1): NQ126_16285 [UUM33757.1]
PL9 (1): NQ126_19260 (fragment) [UUM34260.1]
PLnc (1): NQ126_16295 [UUM33759.1]
CE4 (10): NQ126_03280 [UUM35940.1]; NQ126_12665 (PdaA) [UUM37524.1]; NQ126_04530 [UUM36160.1]; NQ126_01300 [UUM35608.1]; NQ126_11500 (PdaB) [UUM37344.1]; NQ126_02965 (IcaB) [UUM35882.1]; NQ126_20090 [UUM34396.1]; NQ126_20260 [UUM34425.1]; NQ126_18845 [UUM34194.1]; NQ126_20010 [UUM34383.1]
CE14 (1): NQ126_17630 (Bshb1) [UUM33991.1]
CEnc (1): NQ126_02080 [UUM37582.1]
CBM41+CBM41+CBM48+GH13 (1): NQ126_20295 (PulA) [UUM34432.1]
CBM50 (11): NQ126_25425 [UUM35291.1]; NQ126_07540 (SpoviD) [UUM36691.1]; NQ126_06325 [UUM36473.1]; NQ126_06265 [UUM36461.1]; NQ126_05615 [UUM36346.1]; NQ126_07385 (SafA) [UUM37632.1]; NQ126_04290 [UUM36118.1]; NQ126_17290 [UUM33928.1]; NQ126_21355 [UUM34608.1]; NQ126_23995 [UUM35056.1]; NQ126_17160 [UUM33906.1]
CBM50+CBM50 (3): NQ126_00370 [UUM35446.1]; NQ126_25430 [UUM35292.1]; NQ126_00590 [UUM35488.1]
CBM50+CBM50+CBM50 (1): NQ126_09865 [UUM37081.1]
CBM50+CBM50+GH18 (3): NQ126_10730 [UUM37663.1]; NQ126_19205 [UUM34252.1]; NQ126_18150 [UUM34077.1]
CBM68+CBM48+GH13 (1): NQ126_08335 (PulA) [UUM36833.1]
CBMnc+GH13 (1): NQ126_08650 (GlgB) [UUM36888.1]